MapMan bin: Nucleotide metabolism > deoxynucleotides > catabolism > deoxyguanidine triphosphatase (VEN4)
Species: Capsicum annuum
Database: MapMan bin assignment (PLAZA 5.0)
Identifier: 6.3.3.3
Parent bin: Nucleotide metabolism > deoxynucleotides > catabolism

Genes assigned to this bin (2):
- CAN.G206.33
- CAN.G376.8
